Purine metabolism - Citrobacter werkmanii
KEGG pathway cwe00230
Organism: Citrobacter werkmanii (Prokaryotes > Bacteria > Enterobacteria > Citrobacter)
The steps and any description are KEGG's general ones. This genome's genes are matched to them by orthology.
Class: Metabolism > Nucleotide metabolism

De novo purine biosynthesis, PRPP + glutamine => IMP (module M00048, complete in this genome):
1. 5-Phospho-alpha-D-ribose 1-diphosphate + L-Glutamine => 5-Phosphoribosylamine. 5-Phosphoribosylamine + Diphosphate + L-Glutamate <=> L-Glutamine + 5-Phospho-alpha-D-ribose 1-diphosphate + H2O (R01072, EC 2.4.2.14). Catalysed by amidophosphoribosyltransferase: CO701_06340.
2. 5-Phosphoribosylamine => 5'-Phosphoribosylglycinamide. ATP + 5-Phosphoribosylamine + Glycine <=> ADP + Orthophosphate + 5'-Phosphoribosylglycinamide (R04144, EC 6.3.4.13). Catalysed by phosphoribosylamine---glycine ligase: CO701_20660.
3. 5'-Phosphoribosylglycinamide => 5'-Phosphoribosyl-N-formylglycinamide. 10-Formyltetrahydrofolate + 5'-Phosphoribosylglycinamide <=> Tetrahydrofolate + 5'-Phosphoribosyl-N-formylglycinamide (R04325, EC 2.1.2.2). Catalysed by phosphoribosylglycinamide formyltransferase 1: CO701_05400. Alternatively: Formate + ATP + 5'-Phosphoribosylglycinamide <=> ADP + Orthophosphate + 5'-Phosphoribosyl-N-formylglycinamide (R06974, EC 6.3.1.21). Catalysed by phosphoribosylglycinamide formyltransferase 2: CO701_08205.
4. 5'-Phosphoribosyl-N-formylglycinamide => 2-(Formamido)-N1-(5'-phosphoribosyl)acetamidine. ATP + 5'-Phosphoribosyl-N-formylglycinamide + L-Glutamine + H2O <=> ADP + Orthophosphate + 2-(Formamido)-N1-(5'-phosphoribosyl)acetamidine + L-Glutamate (R04463, EC 6.3.5.3). Catalysed by phosphoribosylformylglycinamidine synthase: CO701_05075.
5. 2-(Formamido)-N1-(5'-phosphoribosyl)acetamidine => Aminoimidazole ribotide. ATP + 2-(Formamido)-N1-(5'-phosphoribosyl)acetamidine <=> ADP + Orthophosphate + Aminoimidazole ribotide (R04208, EC 6.3.3.1). Catalysed by phosphoribosylformylglycinamidine cyclo-ligase: CO701_05405.
6. Aminoimidazole ribotide => 5-Carboxyamino-1-(5-phospho-D-ribosyl)imidazole. ATP + Aminoimidazole ribotide + HCO3- <=> ADP + Orthophosphate + 5-Carboxyamino-1-(5-phospho-D-ribosyl)imidazole (R07404, EC 6.3.4.18). Catalysed by 5-(carboxyamino)imidazole ribonucleotide synthase: CO701_16170.
7. 5-Carboxyamino-1-(5-phospho-D-ribosyl)imidazole <=> 1-(5-Phospho-D-ribosyl)-5-amino-4-imidazolecarboxylate (R07405, EC 5.4.99.18). Catalysed by 5-(carboxyamino)imidazole ribonucleotide mutase: purE (CO701_16165).
8. 1-(5-Phospho-D-ribosyl)-5-amino-4-imidazolecarboxylate <=> 1-(5'-Phosphoribosyl)-5-amino-4-(N-succinocarboxamide)-imidazole. ATP + 1-(5-Phospho-D-ribosyl)-5-amino-4-imidazolecarboxylate + L-Aspartate <=> ADP + Orthophosphate + 1-(5'-Phosphoribosyl)-5-amino-4-(N-succinocarboxamide)-imidazole (R04591, EC 6.3.2.6). Catalysed by phosphoribosylaminoimidazole-succinocarboxamide synthase: CO701_05485.
9. 1-(5'-Phosphoribosyl)-5-amino-4-(N-succinocarboxamide)-imidazole <=> 1-(5'-Phosphoribosyl)-5-amino-4-imidazolecarboxamide. 1-(5'-Phosphoribosyl)-5-amino-4-(N-succinocarboxamide)-imidazole <=> Fumarate + 1-(5'-Phosphoribosyl)-5-amino-4-imidazolecarboxamide (R04559, EC 4.3.2.2). Catalysed by adenylosuccinate lyase: CO701_12520.
10. 1-(5'-Phosphoribosyl)-5-amino-4-imidazolecarboxamide => 1-(5'-Phosphoribosyl)-5-formamido-4-imidazolecarboxamide. 10-Formyltetrahydrofolate + 1-(5'-Phosphoribosyl)-5-amino-4-imidazolecarboxamide <=> Tetrahydrofolate + 1-(5'-Phosphoribosyl)-5-formamido-4-imidazolecarboxamide (R04560, EC 2.1.2.3). Catalysed by phosphoribosylaminoimidazolecarboxamide formyltransferase / IMP cyclohydrolase: purH (CO701_20655).
11. 1-(5'-Phosphoribosyl)-5-formamido-4-imidazolecarboxamide <=> IMP. IMP + H2O <=> 1-(5'-Phosphoribosyl)-5-formamido-4-imidazolecarboxamide (R01127, EC 3.5.4.10). Catalysed by phosphoribosylaminoimidazolecarboxamide formyltransferase / IMP cyclohydrolase: purH.

Guanine ribonucleotide biosynthesis, IMP => GDP,GTP (module M00050, complete in this genome):
1. IMP => Xanthosine 5'-phosphate. IMP + NAD+ + H2O <=> Xanthosine 5'-phosphate + NADH + H+ (R01130, EC 1.1.1.205). Catalysed by IMP dehydrogenase: CO701_05365.
2. Xanthosine 5'-phosphate => GMP. ATP + Xanthosine 5'-phosphate + Ammonia <=> AMP + Diphosphate + GMP (R01230, EC 6.3.5.2). Catalysed by GMP synthase (glutamine-hydrolysing): CO701_05370, CO701_05735. Alternatively: ATP + Xanthosine 5'-phosphate + L-Glutamine + H2O <=> AMP + Diphosphate + GMP + L-Glutamate (R01231, EC 6.3.5.2). Catalysed by GMP synthase (glutamine-hydrolysing): CO701_05370, CO701_05735.
3. GMP <=> GDP. ATP + GMP <=> ADP + GDP (R00332, EC 2.7.4.8). Catalysed by guanylate kinase: CO701_22570.
4. GDP <=> GTP. ATP + GDP <=> ADP + GTP (R00330, EC 2.7.4.6). Catalysed by nucleoside-diphosphate kinase: CO701_05310.

Adenine ribonucleotide biosynthesis, IMP => ADP,ATP (module M00049, complete in this genome):
1. IMP => N6-(1,2-Dicarboxyethyl)-AMP. GTP + IMP + L-Aspartate <=> GDP + Orthophosphate + N6-(1,2-Dicarboxyethyl)-AMP (R01135, EC 6.3.4.4). Catalysed by adenylosuccinate synthase: purA (CO701_19595).
2. N6-(1,2-Dicarboxyethyl)-AMP => AMP. N6-(1,2-Dicarboxyethyl)-AMP <=> Fumarate + AMP (R01083, EC 4.3.2.2). Catalysed by adenylosuccinate lyase: CO701_12520.
3. AMP <=> ADP. ATP + AMP <=> 2 ADP (R00127, EC 2.7.4.3). Catalysed by adenylate kinase: CO701_16320.
4. ADP <=> ATP. ATP + NDP <=> ADP + Nucleoside triphosphate (R00331, EC 2.7.4.6). Catalysed by nucleoside-diphosphate kinase: CO701_05310.

Deoxyribonucleotide biosynthesis, ADP/GDP/CDP/UDP => dATP/dGTP/dCTP/dUTP (module M00053, complete in this genome):
1. ADP => dADP. dADP + Thioredoxin disulfide + H2O <=> Thioredoxin + ADP (R02017, EC 1.17.4.1). Catalysed by ribonucleoside-diphosphate reductase alpha chain: CO701_06690, CO701_04100; ribonucleoside-diphosphate reductase beta chain: CO701_06685, nrdF (CO701_04095).
2. dADP <=> dATP. ATP + dADP <=> ADP + dATP (R01137, EC 2.7.4.6). Catalysed by nucleoside-diphosphate kinase: CO701_05310.
3. New starting compound: GDP => dGDP. dGDP + Thioredoxin disulfide + H2O <=> GDP + Thioredoxin (R02019, EC 1.17.4.1). Catalysed by ribonucleoside-diphosphate reductase alpha chain: CO701_06690, CO701_04100; ribonucleoside-diphosphate reductase beta chain: CO701_06685, nrdF.
4. dGDP <=> dGTP. ATP + dGDP <=> ADP + dGTP (R01857, EC 2.7.4.6). Catalysed by nucleoside-diphosphate kinase: CO701_05310.
5. New starting compound: CDP => dCDP. dCDP + Thioredoxin disulfide + H2O <=> Thioredoxin + CDP (R02024, EC 1.17.4.1). Catalysed by ribonucleoside-diphosphate reductase alpha chain: CO701_06690, CO701_04100; ribonucleoside-diphosphate reductase beta chain: CO701_06685, nrdF.
6. dCDP => dCTP. ATP + dCDP <=> ADP + dCTP (R02326, EC 2.7.4.6). Catalysed by nucleoside-diphosphate kinase: CO701_05310.
7. New starting compound: UDP => dUDP. dUDP + Thioredoxin disulfide + H2O <=> Thioredoxin + UDP (R02018, EC 1.17.4.1). Catalysed by ribonucleoside-diphosphate reductase alpha chain: CO701_06690, CO701_04100; ribonucleoside-diphosphate reductase beta chain: CO701_06685, nrdF.
8. dUDP => dUTP. ATP + dUDP <=> ADP + dUTP (R02331, EC 2.7.4.6). Catalysed by nucleoside-diphosphate kinase: CO701_05310.

Adenine ribonucleotide degradation, AMP => Urate (module M00958, partly present):
1. AMP => IMP. Reaction R00181. No gene is listed for this step.
2. IMP => Inosine. IMP + H2O <=> Inosine + Orthophosphate (R01126, EC 3.1.3.5, 3.1.3.-). Catalysed by 5'-nucleotidase: CO701_15450; 5'/3'-nucleotidase: CO701_03605; 5'-nucleotidase / UDP-sugar diphosphatase: ushA (CO701_16290); GMP/IMP 5'-nucleotidase: CO701_23770.
3. From the substrate of step 1: AMP => Adenosine. AMP + H2O <=> Adenosine + Orthophosphate (R00183, EC 3.1.3.5). Catalysed by 5'-nucleotidase: CO701_15450; 5'/3'-nucleotidase: CO701_03605; 5'-nucleotidase / UDP-sugar diphosphatase: ushA.
4. Adenosine => Inosine. Adenosine + H2O <=> Inosine + Ammonia (R01560, EC 3.5.4.4). Catalysed by adenosine deaminase: CO701_10880; purine-nucleoside/S-methyl-5'-thioadenosine phosphorylase / adenosine deaminase: CO701_04870.
5. Inosine <=> Hypoxanthine. Inosine + Orthophosphate <=> Hypoxanthine + alpha-D-Ribose 1-phosphate (R01863, EC 2.4.2.1). Catalysed by purine-nucleoside phosphorylase: CO701_05805; purine-nucleoside phosphorylase: deoD (CO701_18505); purine-nucleoside/S-methyl-5'-thioadenosine phosphorylase / adenosine deaminase: CO701_04870; purine/pyrimidine-nucleoside phosphorylase: CO701_16785.
6. Hypoxanthine => Xanthine. Reaction R01768 or R01769. No gene is listed for this step.
7. Xanthine => Urate. Reaction R02103 or R02107. No gene is listed for this step.

Guanine ribonucleotide degradation, GMP => Urate (module M00959, partly present):
1. GMP => Guanosine. GMP + H2O <=> Guanosine + Orthophosphate (R01227, EC 3.1.3.5, 3.1.3.-). Catalysed by 5'-nucleotidase: CO701_15450; 5'/3'-nucleotidase: CO701_03605; 5'-nucleotidase / UDP-sugar diphosphatase: ushA; GMP/IMP 5'-nucleotidase: CO701_23770.
2. Guanosine <=> Guanine. Guanosine + Orthophosphate <=> Guanine + alpha-D-Ribose 1-phosphate (R02147, EC 2.4.2.1). Catalysed by purine-nucleoside phosphorylase: CO701_05805; purine-nucleoside phosphorylase: deoD; purine-nucleoside/S-methyl-5'-thioadenosine phosphorylase / adenosine deaminase: CO701_04870; purine/pyrimidine-nucleoside phosphorylase: CO701_16785.
3. Guanine => Xanthine. Reaction R01676. No gene is listed for this step.
4. Xanthine => Urate. Reaction R02103 or R02107. No gene is listed for this step.

Further reactions:
- D-Ribose 5-phosphate => 5-Phospho-alpha-D-ribose 1-diphosphate. ATP + D-Ribose 5-phosphate <=> AMP + 5-Phospho-alpha-D-ribose 1-diphosphate (R01049, EC 2.7.6.1). Catalysed by ribose-phosphate pyrophosphokinase: CO701_23955, CO701_08670.
- 1-(5'-Phosphoribosyl)-5-amino-4-imidazolecarboxamide <=> 5-Amino-4-imidazolecarboxyamide. 1-(5'-Phosphoribosyl)-5-amino-4-imidazolecarboxamide + Diphosphate <=> 5-Amino-4-imidazolecarboxyamide + 5-Phospho-alpha-D-ribose 1-diphosphate (R04378, EC 2.4.2.7). Catalysed by adenine phosphoribosyltransferase: CO701_16355.
- AMP => Adenine. AMP + H2O <=> Adenine + D-Ribose 5-phosphate (R00182, EC 3.2.2.4). Catalysed by AMP nucleosidase: CO701_13320; pyrimidine/purine-5'-nucleotide nucleosidase: CO701_03420.
- Hypoxanthine => IMP. IMP + Diphosphate <=> Hypoxanthine + 5-Phospho-alpha-D-ribose 1-diphosphate (R01132, EC 2.4.2.8). Catalysed by hypoxanthine phosphoribosyltransferase: CO701_17765.
- Adenine <=> Deoxyadenosine. Deoxyadenosine + Orthophosphate <=> Adenine + 2-Deoxy-D-ribose 1-phosphate (R02557, EC 2.4.2.1). Catalysed by purine-nucleoside phosphorylase: CO701_05805; purine-nucleoside phosphorylase: deoD.
- dAMP <=> dADP. ATP + dAMP <=> ADP + dADP (R01547, EC 2.7.4.3). Catalysed by adenylate kinase: CO701_16320.
- dAMP <=> Deoxyadenosine. dAMP + H2O <=> Deoxyadenosine + Orthophosphate (R02088, EC 3.1.3.5, 3.1.3.89). Catalysed by 5'-nucleotidase: CO701_15450; 5'/3'-nucleotidase: CO701_03605; 5'-nucleotidase: CO701_12450; 5'-deoxynucleotidase: CO701_06460; 5'-nucleotidase / UDP-sugar diphosphatase: ushA.
- Deoxyadenosine => Deoxyinosine. Deoxyadenosine + H2O <=> Deoxyinosine + Ammonia (R02556, EC 3.5.4.4). Catalysed by adenosine deaminase: CO701_10880.
- Deoxyinosine <=> Hypoxanthine. Deoxyinosine + Orthophosphate <=> Hypoxanthine + 2-Deoxy-D-ribose 1-phosphate (R02748, EC 2.4.2.1). Catalysed by purine-nucleoside phosphorylase: CO701_05805; purine-nucleoside phosphorylase: deoD.
- AMP <=> Adenine. AMP + Diphosphate <=> Adenine + 5-Phospho-alpha-D-ribose 1-diphosphate (R00190, EC 2.4.2.7). Catalysed by adenine phosphoribosyltransferase: CO701_16355.
- Inosine <=> IMP. ATP + Inosine <=> ADP + IMP (R01131, EC 2.7.1.73). Catalysed by inosine kinase: CO701_16305.
- Adenosine <=> Adenine. Adenosine + Orthophosphate <=> Adenine + alpha-D-Ribose 1-phosphate (R01561, EC 2.4.2.1). Catalysed by purine-nucleoside phosphorylase: CO701_05805; purine-nucleoside phosphorylase: deoD; purine-nucleoside/S-methyl-5'-thioadenosine phosphorylase / adenosine deaminase: CO701_04870; purine/pyrimidine-nucleoside phosphorylase: CO701_16785.
- Xanthine => Xanthosine 5'-phosphate. Xanthosine 5'-phosphate + Diphosphate <=> Xanthine + 5-Phospho-alpha-D-ribose 1-diphosphate (R02142, EC 2.4.2.22, 2.4.2.8). Catalysed by hypoxanthine phosphoribosyltransferase: CO701_17765; xanthine phosphoribosyltransferase: CO701_17290.
- Xanthosine 5'-phosphate => Xanthosine. Xanthosine 5'-phosphate + H2O <=> Xanthosine + Orthophosphate (R02719, EC 3.1.3.5). Catalysed by 5'-nucleotidase: CO701_15450; 5'/3'-nucleotidase: CO701_03605; 5'-nucleotidase / UDP-sugar diphosphatase: ushA.
- Xanthosine <=> Xanthine. Xanthosine + Orthophosphate <=> Xanthine + alpha-D-Ribose 1-phosphate (R02297, EC 2.4.2.1). Catalysed by purine-nucleoside phosphorylase: CO701_05805; purine-nucleoside phosphorylase: deoD; purine/pyrimidine-nucleoside phosphorylase: CO701_16785.
- Carbamoyl phosphate => HCO3- + Ammonia. ATP + Ammonia + HCO3- <=> ADP + Carbamoyl phosphate + H2O (R00150, EC 2.7.2.2). Catalysed by carbamate kinase: CO701_03030, arcC (CO701_19095).
- P1,P4-Bis(5'-adenosyl)tetraphosphate => ADP. P1,P4-Bis(5'-adenosyl)tetraphosphate + H2O <=> 2 ADP (R00125, EC 3.6.1.41). Catalysed by bis(5'-nucleosyl)-tetraphosphatase (symmetrical): apaH (CO701_18155).
- ATP => AMP. ATP + H2O <=> AMP + Diphosphate (R00087, EC 3.6.1.9). Catalysed by nucleoside triphosphate diphosphatase: CO701_03495.
- ATP => 3',5'-Cyclic AMP. ATP <=> 3',5'-Cyclic AMP + Diphosphate (R00089, EC 4.6.1.1). Catalysed by adenylate cyclase, class 1: CO701_21715.
- 3',5'-Cyclic AMP => AMP. 3',5'-Cyclic AMP + H2O <=> AMP (R00191, EC 3.1.4.53). Catalysed by 3',5'-cyclic-AMP phosphodiesterase: CO701_01355.
- ATP => dATP. ATP + Formate <=> dATP + CO2 + H2O (R11634, EC 1.1.98.6). Catalysed by ribonucleoside-triphosphate reductase (formate): CO701_19180.
- GMP => IMP. IMP + Ammonia + NADP+ <=> GMP + NADPH + H+ (R01134, EC 1.7.1.7). Catalysed by GMP reductase: CO701_17890.
- GMP <=> Guanosine. ATP + Guanosine <=> ADP + GMP (R01228, EC 2.7.1.73). Catalysed by inosine kinase: CO701_16305.
- Guanine => GMP. GMP + Diphosphate <=> Guanine + 5-Phospho-alpha-D-ribose 1-diphosphate (R01229, EC 2.4.2.22, 2.4.2.8). Catalysed by hypoxanthine phosphoribosyltransferase: CO701_17765; xanthine phosphoribosyltransferase: CO701_17290.
- dGTP => dGMP. dGTP + H2O <=> dGMP + Diphosphate (R01855, EC 3.6.1.-). Catalysed by XTP/dITP diphosphohydrolase: CO701_02410.
- dGMP <=> Deoxyguanosine. dGMP + H2O <=> Deoxyguanosine + Orthophosphate (R01968, EC 3.1.3.5, 3.1.3.89). Catalysed by 5'-nucleotidase: CO701_15450; 5'/3'-nucleotidase: CO701_03605; 5'-nucleotidase: CO701_12450; 5'-deoxynucleotidase: CO701_06460; 5'-nucleotidase / UDP-sugar diphosphatase: ushA.
- dGMP <=> dGDP. ATP + dGMP <=> ADP + dGDP (R02090, EC 2.7.4.8). Catalysed by guanylate kinase: CO701_22570.
- N6-Succino-2-amino-2'-deoxyadenylate => dZMP. N6-Succino-2-amino-2'-deoxyadenylate <=> dZMP + Fumarate (R12851, EC 4.3.2.2). Catalysed by adenylosuccinate lyase: CO701_12520.
- dZMP => dZDP. dZMP + ATP <=> dZDP + ADP (R12852, EC 2.7.4.8). Catalysed by guanylate kinase: CO701_22570.
- dZDP => dZTP. dZDP + ATP <=> dZTP + ADP (R12853, EC 2.7.4.6). Catalysed by nucleoside-diphosphate kinase: CO701_05310.
- Deoxyguanosine <=> Guanine. Deoxyguanosine + Orthophosphate <=> Guanine + 2-Deoxy-D-ribose 1-phosphate (R01969, EC 2.4.2.1). Catalysed by purine-nucleoside phosphorylase: CO701_05805; purine-nucleoside phosphorylase: deoD.
- dGTP => Deoxyguanosine. dGTP + H2O <=> Deoxyguanosine + Triphosphate (R01856, EC 3.1.5.1). Catalysed by dGTPase: CO701_17625.
- GTP => GMP. GTP + H2O <=> GMP + Diphosphate (R00426, EC 3.6.1.9). Catalysed by nucleoside triphosphate diphosphatase: CO701_03495.
- GTP => Guanosine 3'-diphosphate 5'-triphosphate. ATP + GTP <=> AMP + Guanosine 3'-diphosphate 5'-triphosphate (R00429, EC 2.7.6.5). Catalysed by GTP pyrophosphokinase: CO701_03490; GTP diphosphokinase / guanosine-3',5'-bis(diphosphate) 3'-diphosphatase: CO701_22560.
- Guanosine 3'-diphosphate 5'-triphosphate <=> Guanosine 3',5'-bis(diphosphate). Guanosine 3'-diphosphate 5'-triphosphate + H2O <=> Guanosine 3',5'-bis(diphosphate) + Orthophosphate (R03409, EC 3.6.1.11, 3.6.1.40). Catalysed by exopolyphosphatase / guanosine-5'-triphosphate,3'-diphosphate pyrophosphatase: CO701_05390, CO701_21850.
- Guanosine 3',5'-bis(diphosphate) <=> GDP. Guanosine 3',5'-bis(diphosphate) + H2O <=> GDP + Diphosphate (R00336, EC 3.1.7.2). Catalysed by GTP diphosphokinase / guanosine-3',5'-bis(diphosphate) 3'-diphosphatase: CO701_22560.
- GTP => 3',5'-Cyclic GMP. GTP <=> 3',5'-Cyclic GMP + Diphosphate (R00434, EC 4.6.1.1). Catalysed by adenylate cyclase, class 1: CO701_21715.
- GTP => dGTP. GTP + Formate <=> dGTP + CO2 + H2O (R11633, EC 1.1.98.6). Catalysed by ribonucleoside-triphosphate reductase (formate): CO701_19180.
- ITP => IDP. ITP + H2O <=> IDP + Orthophosphate (R00719, EC 3.6.1.73). Catalysed by inosine/xanthosine triphosphatase: CO701_18450.
- IDP <=> ITP. ATP + IDP <=> ADP + ITP (R00722, EC 2.7.4.6). Catalysed by nucleoside-diphosphate kinase: CO701_05310.
- ITP => IMP. ITP + H2O <=> IMP + Diphosphate (R00720, EC 3.6.1.66). Catalysed by XTP/dITP diphosphohydrolase: CO701_02410; nucleoside triphosphate diphosphatase: CO701_03495.
- ADP-ribose => D-Ribose 5-phosphate. ADP-ribose + H2O <=> AMP + D-Ribose 5-phosphate (R01054, EC 3.6.1.13, 3.6.1.-). Catalysed by ADP-ribose diphosphatase: CO701_01345; ADP compounds hydrolase: CO701_23780.
- alpha-D-Ribose 1-phosphate <=> D-Ribose 5-phosphate (R01057, EC 5.4.2.2, 5.4.2.7). Catalysed by phosphoglucomutase: CO701_15375; phosphopentomutase: deoB (CO701_18510).
- XTP => Xanthosine 5'-phosphate. XTP + H2O <=> Xanthosine 5'-phosphate + Diphosphate (R02720, EC 3.6.1.66). Catalysed by XTP/dITP diphosphohydrolase: CO701_02410.
- dIDP <=> dITP. ATP + dIDP <=> ADP + dITP (R03530, EC 2.7.4.6). Catalysed by nucleoside-diphosphate kinase: CO701_05310.
- dITP => 2'-Deoxyinosine 5'-phosphate. dITP + H2O <=> 2'-Deoxyinosine 5'-phosphate + Diphosphate (R03531, EC 3.6.1.66). Catalysed by XTP/dITP diphosphohydrolase: CO701_02410.
- 2',3'-Cyclic AMP => 3'-AMP. 2',3'-Cyclic AMP + H2O <=> 3'-AMP (R03537, EC 3.1.4.16). Catalysed by 2',3'-cyclic-nucleotide 2'-phosphodiesterase / 3'-nucleotidase: cpdB (CO701_19400).
- 3'-AMP => Adenosine. 3'-AMP + H2O <=> Adenosine + Orthophosphate (R01562, EC 3.1.3.6). Catalysed by 2',3'-cyclic-nucleotide 2'-phosphodiesterase / 3'-nucleotidase: cpdB; 5'/3'-nucleotidase: CO701_03605.
- 2',3'-Cyclic GMP => Guanosine 3'-phosphate. 2',3'-Cyclic GMP + H2O <=> Guanosine 3'-phosphate (R05135, EC 3.1.4.16). Catalysed by 2',3'-cyclic-nucleotide 2'-phosphodiesterase / 3'-nucleotidase: cpdB.
- Guanosine 3'-phosphate => Guanosine. Guanosine 3'-phosphate + H2O <=> Guanosine + Orthophosphate (R02148, EC 3.1.3.6). Catalysed by 2',3'-cyclic-nucleotide 2'-phosphodiesterase / 3'-nucleotidase: cpdB; 5'/3'-nucleotidase: CO701_03605.
- Sulfate => Adenylyl sulfate. ATP + Sulfate <=> Diphosphate + Adenylyl sulfate (R00529, EC 2.7.7.4). Catalysed by sulfate adenylyltransferase subunit 1: CO701_03570; sulfate adenylyltransferase subunit 2: CO701_03565.
- Adenylyl sulfate => 3'-Phosphoadenylyl sulfate. ATP + Adenylyl sulfate <=> ADP + 3'-Phosphoadenylyl sulfate (R00509, EC 2.7.1.25). Catalysed by adenylylsulfate kinase: cysC (CO701_03575).

Modules complete in this genome:
- De novo purine biosynthesis, PRPP + glutamine => IMP (M00048)
- Adenine ribonucleotide biosynthesis, IMP => ADP,ATP (M00049)
- Guanine ribonucleotide biosynthesis, IMP => GDP,GTP (M00050)
- Deoxyribonucleotide biosynthesis, ADP/GDP/CDP/UDP => dATP/dGTP/dCTP/dUTP (M00053)
- PRPP biosynthesis, ribose-5P => PRPP (M00005)
